Fatty acid beta-oxidation in Zobellia galactanivorans

Class: Lipid metabolism. Proteins placed by automatic annotation (unreviewed entries).

Member: 3-hydroxyacyl-CoA dehydrogenase (EC 1.1.1.35). Genes: fadN (zobellia_96, G0L8U4)
  a (3S)-3-hydroxyacyl-CoA + NAD(+) = a 3-oxoacyl-CoA + NADH + H(+) [RHEA:22432]
